Oxidoreductases: acting on a peroxide as acceptor (EC 1.11) in the metabolic network rhea_MYCTU of Mycobacterium tuberculosis (strain ATCC 25618 / H37Rv)

- peroxidase: 2 a phenolic donor + H2O2 <=> 2 a phenolic radical donor + 2 H2O [generic compartment 1]. Genes: Rv0799c. EC 1.11.1.7
- thioredoxin-dependent peroxiredoxin: [thioredoxin]-dithiol + a hydroperoxide <=> [thioredoxin]-disulfide + an alcohol + H2O [generic compartment 1]. Genes: bcpB or bcp or tpx. EC 1.11.1.24
- lipoyl-dependent peroxiredoxin: N(6)-[(R)-lipoyl]-L-lysyl-[lipoyl-carrier protein] + an alcohol + H2O <=> N(6)-[(R)-dihydrolipoyl]-L-lysyl-[lipoyl-carrier protein] + a hydroperoxide [generic compartment 1]. Genes: ahpC or ahpD. EC 1.11.1.28
- mycoredoxin-dependent peroxiredoxin: [mycoredoxin]-L-disulfide + an alcohol + H2O <=> [mycoredoxin]-L-dithiol + a hydroperoxide [generic compartment 1]. Genes: ahpE. EC 1.11.1.29
- catalase peroxidase: AH2 + H2O2 <=> A + 2 H2O [generic compartment 1]. Genes: katG. EC 1.11.1.21
- catalase peroxidase: 2 H2O2 <=> O2 + 2 H2O [generic compartment 1]. Genes: katG. EC 1.11.1.21
